One subsystem of Path2Models BMID000000140942, a genome-scale metabolic model of Ostreococcus tauri: 5 reactions and 4 genes.
The model assigns no subsystems; reactions are grouped by the KEGG pathway of their KEGG reaction, so a group may be only a fragment of its pathway. Arrows are two-way because the pipeline did not curate directions.

reaction | equation | compartment | EC | gene rule | PMID
ATP:riboflavin 5'-phosphotransferase | H(+) + flavin mononucleotide + ADP <-> riboflavin + ATP | intracellular | 2.7.1.26 | OT_ostta01g05850 [Ot01g05730] or Ot01g06150 | -
6,7-Dimethyl-8-(1-D-ribityl)lumazine:6,7-dimethyl-8-(1-D-ribityl)lumazine 2,3-butanediyltransferase | H(+) + riboflavin + 5-amino-6-(D-ribitylamino)uracil <-> H(+) + 2 6,7-dimethyl-8-(1-D-ribityl)lumazine | intracellular | 2.5.1.9 | OT_ostta07g03400 [Ot07g03230] | -
CTP:riboflavin 5'-phosphotransferase | H(+) + CDP + flavin mononucleotide <-> riboflavin + CTP(3-) | intracellular | 2.7.1.161 | OT_ostta01g05850 [Ot01g05730] or Ot01g06150 | -
GTP 7,8-8,9-dihydrolase (diphosphate-forming) | 3 H2O + GTP <-> 2 H(+) + diphosphate(3-) + formate + 2,5-diamino-4-hydroxy-6-(5-phosphonatoribosylamino)pyrimidine(3-) | intracellular | 3.5.4.25 | OT_ostta08g01610 [Ot08g01580] | -
D-ribulose 5-phosphate formate-lyase (L-3,4-dihydroxybutan-2-one 4-phosphate-forming) | H(+) + 1-deoxy-L-glycero-tetrulose 4-phosphate + formate <-> D-ribulose 5-phosphate(2-) | intracellular | 4.1.99.12 | OT_ostta08g01610 [Ot08g01580] | -

Genes: OT_ostta08g01610, OT_ostta01g05850, Ot01g06150, OT_ostta07g03400

Subsystem: Riboflavin metabolism